Mitochondrial beta-oxidation
Organism: Canis familiaris. WikiPathways WP5241.
This pathway was inferred from Homo sapiens pathway WP5241.gpml (WP5241_r142563) with a 90.0% conversion rate.
Classified as: lipid metabolic pathway; fatty acid beta degradation pathway; classic metabolic pathway

Human mitochondrial beta-oxidation, starting with arachidonic acid, linoleic acid, oleic acid, docosahexaenoic acid, and stearic acid.

Steps of the pathway (the order is not curated; it follows the arrows of the diagram):
1. Linoleic acid => Linoleoyl-CoA (catalysed by Long-chain-fatty-acid--CoA ligase; Rhea 33652; EC:6.2.1.3)
2. Linoleoyl-CoA => (2E,9Z,12Z)-octadecatrienoyl-CoA (Rhea 48188)
3. (2E,9Z,12Z)-octadecatrienoyl-CoA => 3S-hydroxy-9Z,12Z-octadecadienoyl-CoA
4. 3S-hydroxy-9Z,12Z-octadecadienoyl-CoA => (9Z,12Z)-3-oxolinoleoyl-CoA
5. (9Z,12Z)-3-oxolinoleoyl-CoA => 7Z,10Z-hexadecadienoyl-CoA
6. 7Z,10Z-hexadecadienoyl-CoA => 2E,7Z,10Z-hexadecatrienoyl-CoA
7. 2E,7Z,10Z-hexadecatrienoyl-CoA => 3S-hydroxy-7Z,10Z-hexadecadienoyl-CoA (catalysed by ECHS1; PMID 26251176)
8. 3S-hydroxy-7Z,10Z-hexadecadienoyl-CoA => 3-oxo-7Z,10Z-hexadecadienoyl-CoA (catalysed by HSD17B10; PMID 9553139)
9. 3-oxo-7Z,10Z-hexadecadienoyl-CoA => 5Z,8Z-tetradecadienoyl-CoA
10. 5Z,8Z-tetradecadienoyl-CoA => 2E,5Z,8Z-tetradecatrienoyl-CoA
11. 2E,5Z,8Z-tetradecatrienoyl-CoA => 3S-hydroxy-5Z,8Z-tetradecadienoyl-CoA (catalysed by ECHS1; PMID 26251176)
12. 3S-hydroxy-5Z,8Z-tetradecadienoyl-CoA => 3-oxo-5Z,8Z-tetradecadienoyl-CoA (catalysed by HSD17B10; PMID 9553139)
13. 3-oxo-5Z,8Z-tetradecadienoyl-CoA => 3Z,6Z-dodecadienoyl-CoA (catalysed by ACAA2)
14. 3Z,6Z-dodecadienoyl-CoA => 2E,6Z-dodecadienoyl-CoA (catalysed by ECI1; PMID 7818490)
15. 2E,6Z-dodecadienoyl-CoA => 3S-Hydroxy-6Z-dodecenoyl-CoA (catalysed by ECHS1; PMID 26251176)
16. 3S-Hydroxy-6Z-dodecenoyl-CoA => 3-oxo-6Z-dodecenoyl-CoA (catalysed by HSD17B10; PMID 9553139)
17. 3-oxo-6Z-dodecenoyl-CoA => 4Z-decenoyl-CoA (catalysed by ACAA2)
18. 4Z-decenoyl-CoA => 2E,4Z-decadienoyl-CoA (catalysed by ACADSB; PMID 7698750)
19. 2E,4Z-decadienoyl-CoA => 3E-decenoyl-CoA
20. 3E-decenoyl-CoA => 2E-Decenoyl-CoA (catalysed by EHHADH; Rhea 45753)
21. 2E-Decenoyl-CoA => 3S-hydroxy-decanoyl-CoA (catalysed by ECHS1; PMID 26251176)
22. 3S-hydroxy-decanoyl-CoA => 3-oxo-decanoyl-CoA (catalysed by HSD17B10; Rhea 31188; PMID 9553139)
23. 3-oxo-decanoyl-CoA => Octanoyl-CoA (catalysed by ACAA2; Rhea 31089)
24. Octanoyl-CoA => 2E-octanoyl-CoA (catalysed by ACADSB; Rhea 48180; PMID 7698750)
25. 2E-octanoyl-CoA => 3S-hydroxy-octanoyl-CoA (catalysed by ECHS1; Rhea 31201; PMID 26251176)
26. 3S-hydroxy-octanoyl-CoA => 3-oxo-octanoyl-CoA (catalysed by HSD17B10; PMID 9553139)
27. 3-oxo-octanoyl-CoA => Hexanoyl-CoA (catalysed by ACAA2; Rhea 31205)
28. Hexanoyl-CoA => 2E-hexenoyl-CoA (catalysed by ACADSB; Rhea 43464; PMID 7698750)
29. 2E-hexenoyl-CoA => 3S-hydroxyhexanoyl-CoA (catalysed by ECHS1; Rhea 30549; PMID 26251176)
30. 3S-hydroxyhexanoyl-CoA => 3-Oxohexanoyl-CoA (catalysed by HSD17B10; Rhea 31144; PMID 9553139)
31. 3-Oxohexanoyl-CoA => Butyryl-CoA (catalysed by ACAA2; Rhea 31113)
32. Butyryl-CoA => 2E-butanoyl-CoA (catalysed by ACADSB; Rhea 24004; PMID 7698750)
33. 2E-butanoyl-CoA => 3S-hydroxybutanoyl-CoA (catalysed by ECHS1; Rhea 26560; PMID 26251176)
34. 3S-hydroxybutanoyl-CoA => 3-oxo-butanoyl-CoA (catalysed by HSD17B10; Rhea 16197; PMID 9553139)
35. 3S-hydroxybutanoyl-CoA => 3-oxo-butanoyl-CoA (Rhea 30799)
36. 3-oxo-butanoyl-CoA => Acetyl-CoA (catalysed by ACAA2)
37. gamma-Linolenic acid => gamma-linolenoyl-CoA (catalysed by Long-chain-fatty-acid--CoA ligase)
38. gamma-linolenoyl-CoA => 2E,6Z,9Z,12Z-octadecatetraenoyl-CoA
39. 2E,6Z,9Z,12Z-octadecatetraenoyl-CoA => 3S-hydroxy-gamma-linoleoyl-CoA
40. 3S-hydroxy-gamma-linoleoyl-CoA => 3-oxo-gamma-linoleoyl-CoA
41. 3-oxo-gamma-linoleoyl-CoA => 4Z,7Z,10Z-hexadecatrienoyl-CoA
42. 4Z,7Z,10Z-hexadecatrienoyl-CoA => 2E,4Z,7Z,10Z-hexadecatetraenoyl-CoA
43. 2E,4Z,7Z,10Z-hexadecatetraenoyl-CoA => 3E,7Z,10Z-hexadecatrienoyl-CoA
44. 3E,7Z,10Z-hexadecatrienoyl-CoA => 2E,7Z,10Z-hexadecatrienoyl-CoA
45. Arachidonic acid => Arachidonyl-CoA (catalysed by Long-chain-fatty-acid--CoA ligase)
46. Arachidonyl-CoA => 2E,5Z,8Z,11Z,14Z-eicosapentaenoyl-CoA
47. 2E,5Z,8Z,11Z,14Z-eicosapentaenoyl-CoA => 3S-Hydroxy-arachidonoyl-CoA
48. 3S-Hydroxy-arachidonoyl-CoA => 3-oxo-arachidonoyl-CoA
49. 3-oxo-arachidonoyl-CoA => 3Z,6Z,9Z,12Z-octadecatetraenoyl-CoA
50. 3Z,6Z,9Z,12Z-octadecatetraenoyl-CoA => 2E,6Z,9Z,12Z-octadecatetraenoyl-CoA
51. 9Z-palmitoleic acid => 9-palmitoleoyl-CoA (catalysed by ACSL3 (LOC119869267); Rhea 33647)
52. 9-palmitoleoyl-CoA => 2E-9Z-hexadecadienoyl-CoA (Rhea 47304)
53. 2E-9Z-hexadecadienoyl-CoA => 3S-Hydroxy-9Z-hexadecenoyl-CoA (catalysed by ECHS1; PMID 26251176)
54. 3S-Hydroxy-9Z-hexadecenoyl-CoA => 3-oxo-9Z-hexadecenoyl-CoA
55. 3-oxo-9Z-hexadecenoyl-CoA => 7Z-tetradecenoyl-CoA
56. 7Z-tetradecenoyl-CoA => 2E,7Z-tetradecadienoyl-CoA
57. 2E,7Z-tetradecadienoyl-CoA => 3S-hydroxy-7Z-tetradecadienoyl-CoA (catalysed by ECHS1; PMID 26251176)
58. 3S-hydroxy-7Z-tetradecadienoyl-CoA is linked to 3-oxo-7Z-tetradecadienoyl-CoA (3-hydroxyacyl-CoA dehydrogenase)
59. 3-oxo-7Z-tetradecadienoyl-CoA is linked to 5Z-dodecenoyl-CoA (3-ketoacyl-CoA thiolase)
60. 5Z-dodecenoyl-CoA is linked to 2E,5Z-dodecadienoyl-CoA (acyl-CoA dehydrogenase)
61. 2E,5Z-dodecadienoyl-CoA is linked to 3S-Hydroxy-5Z-dodecenoyl-CoA (catalysed by ECHS1; enoyl-CoA hydratase; PMID 26251176)
62. 3S-Hydroxy-5Z-dodecenoyl-CoA is linked to 3-oxo-5Z-dodecenoyl-CoA (3-hydroxyacyl-CoA dehydrogenase)
63. 3-oxo-5Z-dodecenoyl-CoA is linked to 3Z-decenoyl-CoA (3-ketoacyl-CoA thiolase)
64. 3Z-decenoyl-CoA => 2E-Decenoyl-CoA (catalysed by ECI1; Rhea 23717; PMID 7818490)
65. Stearic acid => Stearoyl-CoA (catalysed by Long-chain-fatty-acid--CoA ligase)
66. Stearoyl-CoA => 2E-Octadecenoyl-CoA (Rhea 47240)
67. 2E-Octadecenoyl-CoA => 3S-hydroxystearoyl-CoA
68. 3S-hydroxystearoyl-CoA => 3-oxostearoyl-CoA
69. 3-oxostearoyl-CoA => Palmitoyl-CoA
70. Palmitoyl-CoA => 2E-hexadecenoyl-CoA (Rhea 43448)
71. 2E-hexadecenoyl-CoA => 3S-hydroxypalmitoyl-CoA (catalysed by ECHS1; Rhea 31165; PMID 26251176)
72. 3S-hydroxypalmitoyl-CoA => 3-oxopalmitoyl-CoA (catalysed by HSD17B10; Rhea 31160; PMID 9553139)
73. 3-oxopalmitoyl-CoA => myristoyl-CoA (catalysed by ACAA2)
74. myristoyl-CoA => 2E-tetradecenoyl-CoA (catalysed by ACADSB; Rhea 40183; PMID 7698750)
75. 2E-tetradecenoyl-CoA => 3S-Hydroxymyristoyl-CoA (catalysed by ECHS1; PMID 26251176)
76. 3S-Hydroxymyristoyl-CoA => 3-oxo-myristoyl-CoA (catalysed by HSD17B10; Rhea 31168; PMID 9553139)
77. 3-oxo-myristoyl-CoA => Lauroyl-CoA (catalysed by ACAA2; Rhea 31093)
78. Lauroyl-CoA => 2E-Dodecenoyl-CoA (catalysed by ACADSB; Rhea 47296; PMID 7698750)
79. 2E-Dodecenoyl-CoA => 3S-hydroxylauroyl-CoA (catalysed by ECHS1; Rhea 31077; PMID 26251176)
80. 3S-hydroxylauroyl-CoA => 3-oxo-lauroyl-CoA (catalysed by HSD17B10; Rhea 31180; PMID 9553139)
81. 3-oxo-lauroyl-CoA => Decanoyl-CoA (catalysed by ACAA2; Rhea 31185)
82. Decanoyl-CoA => 2E-Decenoyl-CoA (catalysed by ACADSB; Rhea 48176; PMID 7698750)
83. Palmitic acid => Palmitoyl-CoA (catalysed by Long-chain-fatty-acid--CoA ligase; Rhea 30751)
84. Myristic acid => myristoyl-CoA (catalysed by Long-chain-fatty-acid--CoA ligase)
85. Lauric acid => Lauroyl-CoA
86. Oleic acid => oleoyl-CoA (catalysed by Long-chain-fatty-acid--CoA ligase)
87. oleoyl-CoA => 2E,9Z-octadecadienoyl-CoA
88. 2E,9Z-octadecadienoyl-CoA => 3S-Hydroxy-oleoyl-CoA (Rhea 47425)
89. 3S-Hydroxy-oleoyl-CoA => 3-oxo-oleoyl-CoA (Rhea 47429)
90. 3-oxo-oleoyl-CoA => 7Z-hexadecenoyl-CoA (Rhea 47401)
91. 7Z-hexadecenoyl-CoA => 2E,7Z-hexadacadienoyl-CoA (Rhea 47433)
92. 2E,7Z-hexadacadienoyl-CoA => 3S-Hydroxy-7Z-hexadecenoyl-CoA (Rhea 47437)
93. 3S-Hydroxy-7Z-hexadecenoyl-CoA => 3-oxo-7Z-hexadecenoyl-CoA
94. 3-oxo-7Z-hexadecenoyl-CoA => 5Z-tetradecenoyl-CoA (Rhea 47445)
95. 5Z-tetradecenoyl-CoA => 2E,5Z-tetradecadienoyl-CoA (catalysed by ACADL; Rhea 47449)
96. 2E,5Z-tetradecadienoyl-CoA => 3S-hydroxy-5Z-tetradecadienoyl-CoA
97. 3S-hydroxy-5Z-tetradecadienoyl-CoA => 3-oxo-5Z-tetradecenoyl-CoA (Rhea 47457)
98. 3-oxo-5Z-tetradecenoyl-CoA => 3Z-dodecenoyl-CoA (catalysed by ACAA2; Rhea 47461)
99. 3Z-dodecenoyl-CoA => 2E-Dodecenoyl-CoA (catalysed by ECI1; PMID 7818490)
100. 5Z,8Z,11Z,14Z,17Z-eicosapentaenoic acid => 5Z,8Z,11Z,14Z,17Z-eicosapentaenoyl-CoA (catalysed by ACSL3 (LOC119869267); Rhea 67848)
101. 5Z,8Z,11Z,14Z,17Z-eicosapentaenoyl-CoA => 2E,5Z,8Z,11Z,14Z,17Z-eicosahexaenoyl-CoA
102. 2E,5Z,8Z,11Z,14Z,17Z-eicosahexaenoyl-CoA => 3S-Hydroxy-5Z,8Z,11Z,14Z,17Z-eicosapentaenoyl-CoA
103. 3S-Hydroxy-5Z,8Z,11Z,14Z,17Z-eicosapentaenoyl-CoA => 3-oxo-Hydroxy-5Z,8Z,11Z,14Z,17Z-eicosapentaenoyl-CoA
104. 3-oxo-Hydroxy-5Z,8Z,11Z,14Z,17Z-eicosapentaenoyl-CoA => 3Z,6Z,9Z,12Z,15Z-octadecapentaenoyl-CoA
105. 3Z,6Z,9Z,12Z,15Z-octadecapentaenoyl-CoA => 2E,6Z,9Z,12Z,15Z-octadecapentaenoyl-CoA
106. 2E,6Z,9Z,12Z,15Z-octadecapentaenoyl-CoA => 3S-Hydroxy-6Z,9Z,12Z,15Z-octadecatetraenoyl-CoA
107. 3S-Hydroxy-6Z,9Z,12Z,15Z-octadecatetraenoyl-CoA => 3-oxo-6Z,9Z,12Z,15Z-octadecatetraenoyl-CoA
108. 3-oxo-6Z,9Z,12Z,15Z-octadecatetraenoyl-CoA => 4Z,7Z,10Z,13Z-hexadecatetraenoyl-CoA
109. 4Z,7Z,10Z,13Z-hexadecatetraenoyl-CoA => 2E,4Z,7Z,10Z,13Z-hexadecapentaenoyl-CoA
110. 2E,4Z,7Z,10Z,13Z-hexadecapentaenoyl-CoA => 3E,7Z,10Z,13Z-hexadecatetraenoyl-CoA
111. 3E,7Z,10Z,13Z-hexadecatetraenoyl-CoA => 2E,7Z,10Z,13Z-hexadecatetraenoyl-CoA
112. 2E,7Z,10Z,13Z-hexadecatetraenoyl-CoA => 3S-Hydroxy-7Z,10Z,13Z-hexadecatrienoyl-CoA (catalysed by ECHS1; PMID 26251176)
113. 3S-Hydroxy-7Z,10Z,13Z-hexadecatrienoyl-CoA => 3oxo-7Z,10Z,13Z-hexadecatrienoyl-CoA (catalysed by HSD17B10; PMID 9553139)
114. 3oxo-7Z,10Z,13Z-hexadecatrienoyl-CoA => 5Z,8Z,11Z-tetradecatrienoyl-CoA (catalysed by ACAA2)
115. 5Z,8Z,11Z-tetradecatrienoyl-CoA => 2E,5Z,8Z,11Z-tetradecatetraenoyl-CoA (catalysed by ACADSB; PMID 7698750)
116. 2E,5Z,8Z,11Z-tetradecatetraenoyl-CoA => 3S-Hydroxy-5Z,8Z,11Z-tetradecatrienoyl-CoA (catalysed by ECHS1; PMID 26251176)
117. 3S-Hydroxy-5Z,8Z,11Z-tetradecatrienoyl-CoA => 3-oxo-5Z,8Z,11Z-tetradecatrienoyl-CoA (catalysed by HSD17B10; PMID 9553139)
118. 3-oxo-5Z,8Z,11Z-tetradecatrienoyl-CoA => 3Z,6Z,9Z-dodecatrienoyl-CoA (catalysed by ACAA2)
119. 3Z,6Z,9Z-dodecatrienoyl-CoA => 2E,6Z,9Z-dodecatrienoyl-CoA (catalysed by ECI1; PMID 7818490)
120. 2E,6Z,9Z-dodecatrienoyl-CoA => 3S-Hydroxy-dodecadienoyl-CoA (catalysed by ECHS1; PMID 26251176)
121. 3S-Hydroxy-dodecadienoyl-CoA => 3-oxo-dodecadienoyl-CoA (catalysed by HSD17B10; PMID 9553139)
122. 3-oxo-dodecadienoyl-CoA => 4Z,7Z-decadienoyl-CoA (catalysed by ACAA2)
123. 4Z,7Z-decadienoyl-CoA => 2E,4Z,7Z-decatrienoyl-CoA (catalysed by ACADSB; PMID 7698750)
124. 2E,4Z,7Z-decatrienoyl-CoA => 3E,7Z-decadienoyl-CoA (catalysed by DECR1; PMID 15531764)
125. 3E,7Z-decadienoyl-CoA => 2E,7Z-decadienoyl-CoA (catalysed by ECI1; PMID 7818490)
126. 2E,7Z-decadienoyl-CoA => 3S-Hydroxy-7Z-decenoyl-CoA (catalysed by ECHS1; PMID 26251176)
127. 3S-Hydroxy-7Z-decenoyl-CoA => 3-oxo-7Z-decenoyl-CoA (catalysed by HSD17B10; PMID 9553139)
128. 3-oxo-7Z-decenoyl-CoA is linked to 5Z-octenoyl-CoA (catalysed by ACAA2; 3-ketoacyl-CoA thiolase)
129. 5Z-octenoyl-CoA is linked to 2E,5Z-octadienoyl-CoA (catalysed by ACADSB; acyl-CoA dehydrogenase; PMID 7698750)
130. 2E,5Z-octadienoyl-CoA is linked to 3S-Hydroxy-5Z-octenoyl-CoA (catalysed by ECHS1; enoyl-CoA hydratase; PMID 26251176)
131. 3S-Hydroxy-5Z-octenoyl-CoA is linked to 3-oxo-5Z-octenoyl-CoA (catalysed by HSD17B10; 3-hydroxyacyl-CoA dehydrogenase; PMID 9553139)
132. 3-oxo-5Z-octenoyl-CoA => 3Z-hexenoyl-CoA (catalysed by ACAA2)
133. 3Z-hexenoyl-CoA => 2E-hexenoyl-CoA (catalysed by ECI1; Rhea 457749; PMID 7818490)
134. Docosahexaenoic acid => docosahexaenoyl-CoA (Rhea 44932)
135. docosahexaenoyl-CoA => 2E,4E,7Z,10Z,13Z,16Z,19Z-Docosaheptaenoyl-CoA
136. 2E,4E,7Z,10Z,13Z,16Z,19Z-Docosaheptaenoyl-CoA => 3E,7Z,10Z,13Z,16Z,19Z-docosahexaenoyl-CoA
137. 3E,7Z,10Z,13Z,16Z,19Z-docosahexaenoyl-CoA => 2E,7Z,10Z,13Z,16Z,19Z-docosahexaenoyl-CoA
138. 2E,7Z,10Z,13Z,16Z,19Z-docosahexaenoyl-CoA => 3S-hydroxy-7Z,10Z,13Z,16Z,19Z-docosapentaenoyl-CoA
139. 3S-hydroxy-7Z,10Z,13Z,16Z,19Z-docosapentaenoyl-CoA => 3-oxo-7Z,10Z,13Z,16Z,19Z-docosapentaenoyl-CoA
140. 3-oxo-7Z,10Z,13Z,16Z,19Z-docosapentaenoyl-CoA => 5Z,8Z,11Z,14Z,17Z-eicosapentaenoyl-CoA
141. alpha-Linolenic acid => 9Z,12Z,15Z-octadecatrienoyl-CoA
142. 9Z,12Z,15Z-octadecatrienoyl-CoA => 2E,9Z,12Z,15Z-octadecatetraenoyl-CoA
143. 2E,9Z,12Z,15Z-octadecatetraenoyl-CoA => 3S-hydroxy-9Z,12Z,15Z-octadecatrienoyl-CoA
144. 3S-hydroxy-9Z,12Z,15Z-octadecatrienoyl-CoA => 3-oxo-9Z,12Z,15Z-octadecatrienoyl-CoA
145. 3-oxo-9Z,12Z,15Z-octadecatrienoyl-CoA => 7Z,10Z,13Z-hexadecatrienoyl-CoA
146. 7Z,10Z,13Z-hexadecatrienoyl-CoA => 2E,7Z,10Z,13Z-hexadecatetraenoyl-CoA

Gene products (9): EHHADH, LOC119869267, ECHS1, DECR1, ACADL, ECI1, ACAA2, HSD17B10, ACADSB

Small molecules: Stearoyl-CoA, 2E-Octadecenoyl-CoA, 3S-hydroxystearoyl-CoA, 3-oxostearoyl-CoA, Palmitoyl-CoA, 2E-hexadecenoyl-CoA, 3S-hydroxypalmitoyl-CoA, 3-oxopalmitoyl-CoA, myristoyl-CoA, 2E-tetradecenoyl-CoA, 3S-Hydroxymyristoyl-CoA, 3-oxo-myristoyl-CoA, Lauroyl-CoA, 2E-Dodecenoyl-CoA, 3S-hydroxylauroyl-CoA, 3-oxo-lauroyl-CoA, Decanoyl-CoA, 2E-Decenoyl-CoA, 3S-hydroxy-decanoyl-CoA, 3-oxo-decanoyl-CoA, Octanoyl-CoA, 2E-octanoyl-CoA, 3S-hydroxy-octanoyl-CoA, 3-oxo-octanoyl-CoA, Hexanoyl-CoA, 2E-hexenoyl-CoA, 3S-hydroxyhexanoyl-CoA, 3-Oxohexanoyl-CoA, Butyryl-CoA, 2E-butanoyl-CoA, 3S-hydroxybutanoyl-CoA, 3-oxo-butanoyl-CoA, Acetyl-CoA, oleoyl-CoA, 2E,9Z-octadecadienoyl-CoA, 3S-Hydroxy-oleoyl-CoA, 3-oxo-oleoyl-CoA, 7Z-hexadecenoyl-CoA, 2E,7Z-hexadacadienoyl-CoA, 3S-Hydroxy-7Z-hexadecenoyl-CoA, 3-oxo-7Z-hexadecenoyl-CoA, 5Z-tetradecenoyl-CoA, 2E,5Z-tetradecadienoyl-CoA, 3S-hydroxy-5Z-tetradecadienoyl-CoA, 3-oxo-5Z-tetradecenoyl-CoA, 3Z-dodecenoyl-CoA, Linoleoyl-CoA, (2E,9Z,12Z)-octadecatrienoyl-CoA, 3S-hydroxy-9Z,12Z-octadecadienoyl-CoA, (9Z,12Z)-3-oxolinoleoyl-CoA, 7Z,10Z-hexadecadienoyl-CoA, 2E,7Z,10Z-hexadecatrienoyl-CoA, 3S-hydroxy-7Z,10Z-hexadecadienoyl-CoA, 3-oxo-7Z,10Z-hexadecadienoyl-CoA, 5Z,8Z-tetradecadienoyl-CoA, 2E,5Z,8Z-tetradecatrienoyl-CoA, 3S-hydroxy-5Z,8Z-tetradecadienoyl-CoA, 3-oxo-5Z,8Z-tetradecadienoyl-CoA, 3Z,6Z-dodecadienoyl-CoA, 2E,6Z-dodecadienoyl-CoA, 3S-Hydroxy-6Z-dodecenoyl-CoA, 3-oxo-6Z-dodecenoyl-CoA, 4Z-decenoyl-CoA, 2E,4Z-decadienoyl-CoA, 3E-decenoyl-CoA, Arachidonyl-CoA, 2E,5Z,8Z,11Z,14Z-eicosapentaenoyl-CoA, 3S-Hydroxy-arachidonoyl-CoA, 3-oxo-arachidonoyl-CoA, 3Z,6Z,9Z,12Z-octadecatetraenoyl-CoA, 4Z,7Z,10Z-hexadecatrienoyl-CoA, 2E,4Z,7Z,10Z-hexadecatetraenoyl-CoA, 3E,7Z,10Z-hexadecatrienoyl-CoA, 9Z,12Z,15Z-octadecatrienoyl-CoA, 2E,9Z,12Z,15Z-octadecatetraenoyl-CoA, 3S-hydroxy-9Z,12Z,15Z-octadecatrienoyl-CoA, 3-oxo-9Z,12Z,15Z-octadecatrienoyl-CoA, 7Z,10Z,13Z-hexadecatrienoyl-CoA, 2E,7Z,10Z,13Z-hexadecatetraenoyl-CoA, 3S-Hydroxy-7Z,10Z,13Z-hexadecatrienoyl-CoA, 3oxo-7Z,10Z,13Z-hexadecatrienoyl-CoA, 5Z,8Z,11Z-tetradecatrienoyl-CoA, 2E,5Z,8Z,11Z-tetradecatetraenoyl-CoA, 3S-Hydroxy-5Z,8Z,11Z-tetradecatrienoyl-CoA, 3-oxo-5Z,8Z,11Z-tetradecatrienoyl-CoA, 3Z,6Z,9Z-dodecatrienoyl-CoA, 2E,6Z,9Z-dodecatrienoyl-CoA, 3S-Hydroxy-dodecadienoyl-CoA, 3-oxo-dodecadienoyl-CoA, 4Z,7Z-decadienoyl-CoA, 2E,4Z,7Z-decatrienoyl-CoA, 3E,7Z-decadienoyl-CoA, 2E,7Z-decadienoyl-CoA, 3S-Hydroxy-7Z-decenoyl-CoA, 3-oxo-7Z-decenoyl-CoA, 5Z-octenoyl-CoA, 2E,5Z-octadienoyl-CoA, 3S-Hydroxy-5Z-octenoyl-CoA, 3-oxo-5Z-octenoyl-CoA, 3Z-hexenoyl-CoA, gamma-linolenoyl-CoA, 2E,6Z,9Z,12Z-octadecatetraenoyl-CoA, 3S-hydroxy-gamma-linoleoyl-CoA, 3-oxo-gamma-linoleoyl-CoA, 9-palmitoleoyl-CoA, 2E-9Z-hexadecadienoyl-CoA, 3S-Hydroxy-9Z-hexadecenoyl-CoA, 3-oxo-9Z-hexadecenoyl-CoA, 7Z-tetradecenoyl-CoA, 2E,7Z-tetradecadienoyl-CoA, 3S-hydroxy-7Z-tetradecadienoyl-CoA, 3-oxo-7Z-tetradecadienoyl-CoA, 5Z-dodecenoyl-CoA, 2E,5Z-dodecadienoyl-CoA,
3S-Hydroxy-5Z-dodecenoyl-CoA, 3-oxo-5Z-dodecenoyl-CoA, 3Z-decenoyl-CoA, docosahexaenoyl-CoA, 2E,4E,7Z,10Z,13Z,16Z,19Z-Docosaheptaenoyl-CoA, 3E,7Z,10Z,13Z,16Z,19Z-docosahexaenoyl-CoA, 2E,7Z,10Z,13Z,16Z,19Z-docosahexaenoyl-CoA, 3S-hydroxy-7Z,10Z,13Z,16Z,19Z-docosapentaenoyl-CoA, 3-oxo-7Z,10Z,13Z,16Z,19Z-docosapentaenoyl-CoA, 5Z,8Z,11Z,14Z,17Z-eicosapentaenoyl-CoA, 2E,5Z,8Z,11Z,14Z,17Z-eicosahexaenoyl-CoA, 3S-Hydroxy-5Z,8Z,11Z,14Z,17Z-eicosapentaenoyl-CoA, 3-oxo-Hydroxy-5Z,8Z,11Z,14Z,17Z-eicosapentaenoyl-CoA, 3Z,6Z,9Z,12Z,15Z-octadecapentaenoyl-CoA, 2E,6Z,9Z,12Z,15Z-octadecapentaenoyl-CoA, 3S-Hydroxy-6Z,9Z,12Z,15Z-octadecatetraenoyl-CoA, 3-oxo-6Z,9Z,12Z,15Z-octadecatetraenoyl-CoA, 4Z,7Z,10Z,13Z-hexadecatetraenoyl-CoA, 2E,4Z,7Z,10Z,13Z-hexadecapentaenoyl-CoA, 3E,7Z,10Z,13Z-hexadecatetraenoyl-CoA, Lauric acid, Myristic acid, Palmitic acid, 9Z-palmitoleic acid, Stearic acid, Oleic acid, Linoleic acid, alpha-Linolenic acid, gamma-Linolenic acid, Arachidonic acid, 5Z,8Z,11Z,14Z,17Z-eicosapentaenoic acid, Docosahexaenoic acid

Literature for components:
- DECR1: PMID 15531764
- ECI1: PMID 7818490
- ACAA2: PMID 25478839
- HSD17B10: PMID 8687463
- ACADSB: PMID 7698750
References:
- Alphey MS et al. (2005) Structure and reactivity of human mitochondrial 2,4-dienoyl-CoA reductase: enzyme-ligand interactions in a distinctive short-chain reductase active site. J Biol Chem. PMID 15531764
- Rozen R et al. (1994) Isolation and expression of a cDNA encoding the precursor for a novel member (ACADSB) of the acyl-CoA dehydrogenase gene family. Genomics. PMID 7698750
- He XY et al. (1998) A human brain L-3-hydroxyacyl-coenzyme A dehydrogenase is identical to an amyloid beta-peptide-binding protein involved in Alzheimer's disease. J Biol Chem. PMID 9553139
- Vredendaal PJ et al. (1996) Human short-chain L-3-hydroxyacyl-CoA dehydrogenase: cloning and characterization of the coding sequence. Biochem Biophys Res Commun. PMID 8687463
- Takahashi Y et al. (1994) Delta 3, delta 2-enoyl-CoA isomerase is the protein that copurifies with human glutathione S-transferases from S-hexylglutathione affinity matrices. Biochem J. PMID 7818490
- Kiema TR et al. (2014) The crystal structure of human mitochondrial 3-ketoacyl-CoA thiolase (T1): insight into the reaction mechanism of its thiolase and thioesterase activities. Acta Crystallogr D Biol Crystallogr. PMID 25478839
- Yamada K et al. (2015) Clinical, biochemical and metabolic characterisation of a mild form of human short-chain enoyl-CoA hydratase deficiency: significance of increased N-acetyl-S-(2-carboxypropyl)cysteine excretion. J Med Genet. PMID 26251176